L-serine biosynthesis in Barnesiella intestinihominis YIT 11860

Class: Amino-acid biosynthesis. Proteins placed by automatic annotation (unreviewed entries).

Sub-pathway: L-serine from 3-phospho-D-glycerate
Step 2 of 3: phosphoserine transaminase (EC 2.6.1.52). Genes: serC (HMPREF9448_00338, K0X498)
  O-phospho-L-serine + 2-oxoglutarate = 3-phosphooxypyruvate + L-glutamate [RHEA:14329]
  4-(phosphooxy)-L-threonine + 2-oxoglutarate = (R)-3-hydroxy-2-oxo-4-phosphooxybutanoate + L-glutamate [RHEA:16573]
Step 3 of 3: phosphoserine phosphatase (EC 3.1.3.3). Genes: HMPREF9448_00384 (K0X441)
  O-phospho-L-serine + H2O = L-serine + phosphate [RHEA:21208]
  O-phospho-D-serine + H2O = D-serine + phosphate [RHEA:24873]
